Escherichia coli DH5alpha
=========================

Carbohydrate-active enzymes of this genome, by CAZy family (locus or protein name [GenBank protein]).
Taxonomy ID: 562
Lineage: cellular organisms; Bacteria; Pseudomonadati; Pseudomonadota; Gammaproteobacteria; Enterobacterales; Enterobacteriaceae; Escherichia
Glycoside Hydrolases (GH) in 51 proteins; GlycosylTransferases (GT) in 44 proteins; Carbohydrate Esterases (CE) in 6 proteins; Carbohydrate-Binding Modules (CBM) in 8 proteins

GH1 (4): C1467_04535 [AUT07811.1]; C1467_12385 [AUT09235.1]; C1467_24820 [AUT11463.1]; C1467_05730 [AUT11527.1]
GH2 (3): C1467_19090 (LacZ) [AUT10442.1]; C1467_03530 [AUT07630.1]; C1467_11740 [AUT09114.1]
GH3 (2): C1467_08830 [AUT08580.1]; C1467_14795 [AUT09667.1]
GH4 (3): C1467_00105 (fragment) [AUT07006.1]; C1467_11100 [AUT08996.1]; C1467_22670 [AUT11085.1]
GH8 (1): C1467_01140 [AUT07193.1]
GH13 (4): C1467_10050 [AUT08804.1]; C1467_13760 [AUT09483.1]; C1467_22025 (TreC) [AUT10967.1]; C1467_00855 [AUT07142.1]
GH23 (5): C1467_13320 [AUT09402.1]; C1467_04185 [AUT07747.1]; C1467_21220 [AUT10824.1]; C1467_06420 [AUT08137.1]; C1467_14430 [AUT09602.1]
GH23+CBM50+CBM50 (1): C1467_19960 [AUT10603.1]
GH24 (2): C1467_12120 [AUT09186.1]; C1467_16325 [AUT09946.1]
GH25 (1): C1467_08985 [AUT08610.1]
GH31 (2): C1467_23990 [AUT11321.1]; C1467_00375 [AUT07053.1]
GH32 (1): C1467_07405 [AUT08315.1]
GH37 (2): C1467_01210 (TreF) [AUT07206.1]; C1467_14410 (TreA) [AUT09598.1]
GH38 (1): C1467_17080 [AUT10082.1]
GH63 (1): C1467_03510 [AUT07626.1]
GH65 (1): C1467_13725 [AUT09476.1]
GH73 (1): C1467_14925 (FlgJ) [AUT09693.1]
GH77 (1): C1467_01780 [AUT07313.1]
GH102 (1): C1467_05210 [AUT07926.1]
GH103 (1): C1467_05865 [AUT08042.1]
GH104 (2): C1467_07615 [AUT08354.1]; C1467_09165 [AUT08646.1]
GH186 (2): C1467_15100 (MdoG) [AUT11607.1]; C1467_13015 (MdoD) [AUT09344.1]
GHnc (5): C1467_04830 [AUT07862.1]; C1467_00860 [AUT07143.1]; p310-1_00058 [AVR62904.1]; p386-1_00108 [AVR61487.1]; C1467_14845 [AUT09677.1]
GT2 (10): C1467_18970 [AUT10425.1]; C1467_15095 [AUT09725.1]; C1467_09425 [AUT08692.1]; C1467_00540 [AUT07084.1]; C1467_09530 [AUT08713.1]; C1467_01130 (BcsA) [AUT07191.1]; C1467_15255 (PgaC) [AUT09748.1]; C1467_09445 [AUT08696.1]; C1467_08200 [AUT08464.1]; C1467_00575 [AUT07091.1]
GT2+GT25 (1): C1467_19665 [AUT10548.1]
GT4 (6): C1467_09470 (WcaI) [AUT08701.1]; C1467_09535 [AUT08714.1]; C1467_09550 [AUT08717.1]; C1467_09435 (WcaC) [AUT08694.1]; C1467_00510 [AUT07078.1]; C1467_09500 (WcaL) [AUT08707.1]
GT5 (1): C1467_01700 [AUT07298.1]
GT8 (3): C1467_00525 [AUT07081.1]; C1467_00520 [AUT07080.1]; C1467_00535 [AUT07083.1]
GT9 (3): C1467_00505 [AUT07077.1]; C1467_00550 [AUT07086.1]; C1467_00555 [AUT07087.1]
GT19 (1): C1467_20110 [AUT10626.1]
GT20 (1): C1467_10215 [AUT08832.1]
GT26 (1): C1467_24430 [AUT11396.1]
GT28 (1): C1467_20695 (MurG) [AUT10729.1]
GT30 (1): C1467_00500 [AUT07076.1]
GT35 (2): C1467_01775 [AUT07312.1]; C1467_01705 [AUT07299.1]
GT51 (4): C1467_02825 [AUT07503.1]; C1467_06620 [AUT08176.1]; C1467_01910 [AUT07336.1]; C1467_20295 (MrcB) [AUT10660.1]
GT56 (1): C1467_24440 [AUT11398.1]
GT83 (1): C1467_08185 [AUT08461.1]
GT119 (2): C1467_17575 [AUT10166.1]; C1467_20700 [AUT10730.1]
GT120 (1): C1467_24435 [AUT11397.1]
GT121 (1): C1467_00545 [AUT07085.1]
GT134 (1): C1467_09525 (WzY) [AUT08712.1]
GTnc (1): C1467_09540 [AUT08715.1]
CE4+GH153 (1): C1467_15250 (PgaB) [AUT09747.1]
CE8 (1): C1467_16855 [AUT10046.1]
CE9 (2): C1467_03195 (NagA) [AUT07572.1]; C1467_17355 [AUT10132.1]
CE11 (1): C1467_20665 (LpxC) [AUT10723.1]
CEnc (1): C1467_21550 [AUT10882.1]
CBM34+GH13 (1): C1467_18750 [AUT10385.1]
CBM48+GH13 (2): C1467_01685 [AUT07295.1]; C1467_01690 [AUT07296.1]
CBM50 (4): C1467_04725 [AUT07848.1]; C1467_10425 [AUT08871.1]; C1467_06005 [AUT08069.1]; C1467_05575 [AUT07997.1]